Organism: Cucumis melo
Source: PlantRegMap
Method: promoter scan with the factor's binding motif, no further support

Genes with the motif in their promoter (464):
MELO3C000021 MELO3C000057 MELO3C000059 MELO3C000151 MELO3C000164 MELO3C000281 MELO3C000297 MELO3C000365 MELO3C000405 MELO3C000407 MELO3C000417 MELO3C000470 MELO3C000679 MELO3C001915 MELO3C001925 MELO3C001969 MELO3C002046 MELO3C002097 MELO3C002100 MELO3C002138 MELO3C002219 MELO3C002238 MELO3C002241 MELO3C002283 MELO3C002298
MELO3C002305 MELO3C002348 MELO3C002349 MELO3C002390 MELO3C002398 MELO3C002433 MELO3C002437 MELO3C002448 MELO3C002464 MELO3C002499 MELO3C002543 MELO3C002609 MELO3C002637 MELO3C002759 MELO3C003103 MELO3C003131 MELO3C003208 MELO3C003281 MELO3C003308 MELO3C003359 MELO3C003457 MELO3C003461 MELO3C003466 MELO3C003521 MELO3C003632
MELO3C003886 MELO3C003906 MELO3C003949 MELO3C003984 MELO3C004079 MELO3C004113 MELO3C004144 MELO3C004163 MELO3C004204 MELO3C004225 MELO3C004369 MELO3C004466 MELO3C004483 MELO3C004529 MELO3C004532 MELO3C004711 MELO3C004739 MELO3C005010 MELO3C005044 MELO3C005059 MELO3C005066 MELO3C005142 MELO3C005190 MELO3C005208 MELO3C005275
MELO3C005319 MELO3C005342 MELO3C005473 MELO3C005490 MELO3C005598 MELO3C005603 MELO3C005644 MELO3C005742 MELO3C005749 MELO3C005868 MELO3C005890 MELO3C006015 MELO3C006130 MELO3C006208 MELO3C006284 MELO3C006323 MELO3C006353 MELO3C006355 MELO3C006373 MELO3C006418 MELO3C006481 MELO3C006521 MELO3C006556 MELO3C006557 MELO3C006589
MELO3C006808 MELO3C006817 MELO3C007020 MELO3C007090 MELO3C007301 MELO3C007342 MELO3C007358 MELO3C007409 MELO3C007428 MELO3C007510 MELO3C007553 MELO3C007563 MELO3C007602 MELO3C007798 MELO3C007811 MELO3C007911 MELO3C007936 MELO3C008037 MELO3C008142 MELO3C008147 MELO3C008151 MELO3C008215 MELO3C008541 MELO3C008585 MELO3C008613
MELO3C008614 MELO3C008720 MELO3C008751 MELO3C008757 MELO3C008811 MELO3C008819 MELO3C008867 MELO3C009079 MELO3C009178 MELO3C009225 MELO3C009228 MELO3C009234 MELO3C009288 MELO3C009305 MELO3C009332 MELO3C009362 MELO3C009372 MELO3C009409 MELO3C009421 MELO3C009425 MELO3C009525 MELO3C009526 MELO3C009528 MELO3C009566 MELO3C009606
MELO3C009618 MELO3C009652 MELO3C009850 MELO3C009921 MELO3C010050 MELO3C010204 MELO3C010319 MELO3C010324 MELO3C010346 MELO3C010361 MELO3C010388 MELO3C010468 MELO3C010524 MELO3C010667 MELO3C010681 MELO3C010734 MELO3C010780 MELO3C010876 MELO3C010879 MELO3C010913 MELO3C010925 MELO3C010960 MELO3C011023 MELO3C011036 MELO3C011102
MELO3C011188 MELO3C011227 MELO3C011241 MELO3C011262 MELO3C011552 MELO3C011561 MELO3C011603 MELO3C011744 MELO3C011869 MELO3C011925 MELO3C011978 MELO3C011985 MELO3C011992 MELO3C012075 MELO3C012144 MELO3C012166 MELO3C012201 MELO3C012215 MELO3C012222 MELO3C012240 MELO3C012269 MELO3C012274 MELO3C012279 MELO3C012303 MELO3C012304
MELO3C012316 MELO3C012333 MELO3C012395 MELO3C012406 MELO3C012472 MELO3C012493 MELO3C012536 MELO3C012554 MELO3C012639 MELO3C012793 MELO3C012859 MELO3C012919 MELO3C012926 MELO3C012963 MELO3C013009 MELO3C013024 MELO3C013100 MELO3C013254 MELO3C013421 MELO3C013450 MELO3C013551 MELO3C013625 MELO3C013769 MELO3C013827 MELO3C013896
MELO3C014060 MELO3C014085 MELO3C014158 MELO3C014159 MELO3C014183 MELO3C014200 MELO3C014268 MELO3C014359 MELO3C014449 MELO3C014479 MELO3C014520 MELO3C014578 MELO3C014582 MELO3C014608 MELO3C014622 MELO3C014651 MELO3C014716 MELO3C014820 MELO3C014863 MELO3C014929 MELO3C014947 MELO3C015037 MELO3C015049 MELO3C015188 MELO3C015199
MELO3C015251 MELO3C015300 MELO3C015317 MELO3C015325 MELO3C015329 MELO3C015344 MELO3C015497 MELO3C015602 MELO3C015632 MELO3C015640 MELO3C015644 MELO3C015683 MELO3C015707 MELO3C015720 MELO3C015851 MELO3C015899 MELO3C015909 MELO3C016029 MELO3C016125 MELO3C016171 MELO3C016254 MELO3C016256 MELO3C016257 MELO3C016433 MELO3C016486
MELO3C016549 MELO3C016676 MELO3C016684 MELO3C016742 MELO3C016743 MELO3C016994 MELO3C017179 MELO3C017204 MELO3C017211 MELO3C017251 MELO3C017405 MELO3C017447 MELO3C017465 MELO3C017545 MELO3C017593 MELO3C017642 MELO3C017720 MELO3C017751 MELO3C017850 MELO3C017935 MELO3C017945 MELO3C018003 MELO3C018004 MELO3C018112 MELO3C018317
MELO3C018343 MELO3C018387 MELO3C018395 MELO3C018404 MELO3C018415 MELO3C018474 MELO3C018507 MELO3C018516 MELO3C018588 MELO3C018645 MELO3C018656 MELO3C018739 MELO3C018800 MELO3C018876 MELO3C018961 MELO3C018966 MELO3C019013 MELO3C019018 MELO3C019029 MELO3C019046 MELO3C019053 MELO3C019093 MELO3C019219 MELO3C019227 MELO3C019476
MELO3C019528 MELO3C019566 MELO3C019636 MELO3C019720 MELO3C019856 MELO3C019870 MELO3C019985 MELO3C019999 MELO3C020008 MELO3C020009 MELO3C020021 MELO3C020047 MELO3C020048 MELO3C020085 MELO3C020113 MELO3C020173 MELO3C020220 MELO3C020231 MELO3C020291 MELO3C020476 MELO3C020483 MELO3C020519 MELO3C020594 MELO3C020603 MELO3C020644
MELO3C020649 MELO3C020715 MELO3C020807 MELO3C020808 MELO3C020826 MELO3C020829 MELO3C020928 MELO3C020971 MELO3C020983 MELO3C021119 MELO3C021121 MELO3C021160 MELO3C021263 MELO3C021311 MELO3C021324 MELO3C021492 MELO3C021584 MELO3C021586 MELO3C021607 MELO3C021645 MELO3C021785 MELO3C021820 MELO3C021833 MELO3C021919 MELO3C021979
MELO3C022011 MELO3C022017 MELO3C022158 MELO3C022181 MELO3C022241 MELO3C022251 MELO3C022252 MELO3C022334 MELO3C022362 MELO3C022381 MELO3C022421 MELO3C022430 MELO3C022459 MELO3C022468 MELO3C022470 MELO3C022496 MELO3C022613 MELO3C022631 MELO3C022755 MELO3C022913 MELO3C022948 MELO3C023006 MELO3C023007 MELO3C023040 MELO3C023076
MELO3C023208 MELO3C023224 MELO3C023257 MELO3C023378 MELO3C023545 MELO3C023561 MELO3C023574 MELO3C023843 MELO3C023893 MELO3C023993 MELO3C024167 MELO3C024174 MELO3C024201 MELO3C024232 MELO3C024273 MELO3C024424 MELO3C024428 MELO3C024590 MELO3C024619 MELO3C024677 MELO3C024725 MELO3C024736 MELO3C024767 MELO3C024896 MELO3C025023
MELO3C025034 MELO3C025053 MELO3C025109 MELO3C025144 MELO3C025316 MELO3C025360 MELO3C025392 MELO3C025428 MELO3C025509 MELO3C025600 MELO3C025709 MELO3C025775 MELO3C025826 MELO3C025919 MELO3C025977 MELO3C026165 MELO3C026247 MELO3C026305 MELO3C026336 MELO3C026422 MELO3C026542 MELO3C026570 MELO3C026698 MELO3C026718 MELO3C026735
MELO3C026740 MELO3C026771 MELO3C026788 MELO3C026801 MELO3C026957 MELO3C027032 MELO3C027044 MELO3C027058 MELO3C027144 MELO3C027159 MELO3C027173 MELO3C027191 MELO3C027292 MELO3C027338

Regulon: MELO3C007157 targets
